Cell cycle organisation > organelle division > mitochondrion and peroxisome division > division factor (PMD)
Citrus clementina, MapMan bin assignment (PLAZA 5.0)

Identifier: 13.6.2.3
Parent bin: Cell cycle organisation > organelle division > mitochondrion and peroxisome division

Genes assigned to this bin (1):
- LOC18045503 (peroxisomal and mitochondrial division factor 2)
